L-methionine biosynthesis via de novo pathway in Skermanella stibiiresistens SB22

Class: Amino-acid biosynthesis. Proteins placed by automatic annotation (unreviewed entries).

Sub-pathway: L-homocysteine from O-succinyl-L-homoserine
Step 1 of 1. Genes: metZ (N825_34455, W9H2W6)
  O-succinyl-L-homoserine + hydrogen sulfide = L-homocysteine + succinate [RHEA:27826]

Sub-pathway: L-homoserine from L-aspartate
Step 1 of 3: aspartate kinase (EC 2.7.2.4). Genes: N825_30210 (W9HAT1)
  L-aspartate + ATP = 4-phospho-L-aspartate + ADP [RHEA:23776]
Step 2 of 3: aspartate-semialdehyde dehydrogenase (EC 1.2.1.11). Genes: asd (N825_15870, W9H285), asd (N825_31645, W9H903)
  L-aspartate 4-semialdehyde + phosphate + NADP(+) = 4-phospho-L-aspartate + NADPH + H(+) [RHEA:24284]

Sub-pathway: L-methionine from L-homocysteine (MetH route)
Step 1 of 1: methionine synthase (EC 2.1.1.13). Genes: N825_06800 (W9H6J9)
  (6S)-5-methyl-5,6,7,8-tetrahydrofolate + L-homocysteine = (6S)-5,6,7,8-tetrahydrofolate + L-methionine [RHEA:11172]

Sub-pathway: O-acetyl-L-homoserine from L-homoserine
Step 1 of 1: homoserine O-acetyltransferase (EC 2.3.1.31). Genes: metXA (N825_22140, W9GX28)
  L-homoserine + acetyl-CoA = O-acetyl-L-homoserine + CoA [RHEA:13701]

Not placed at a step:
Other members. Genes: N825_11105 (W9GY52)
